Glycogen biosynthesis in Paecilomyces variotii

Class: Glycan biosynthesis. Proteins placed by automatic annotation (unreviewed entries).

Member: glycogen(starch) synthase (EC 2.4.1.11). Genes: C8Q69DRAFT_448065 (A0A443HJG6)
  [(1->4)-alpha-D-glucosyl](n) + UDP-alpha-D-glucose = [(1->4)-alpha-D-glucosyl](n+1) + UDP + H(+) [RHEA:18549]
Other members. Genes: C8Q69DRAFT_481337 (A0A443HJ33)
